A KEGG organism pathway
Organism: Pseudomonas fitomaticsae (Prokaryotes > Bacteria > other Gammaproteobacteria > Pseudomonas)
The steps and any description are KEGG's general ones. This genome's genes are matched to them by orthology.

## Genes
- KJY40_08305: peptidylprolyl isomerase [K03767; EC 5.2.1.8]

This pathway is Viral life cycle - HIV-1 - Pseudomonas fitomaticsae.
KEGG pathway pfit03250
Class: Genetic Information Processing > Information processing in viruses
